L-serine biosynthesis in Archaeoglobus profundus DSM 5631

Class: Amino-acid biosynthesis. Proteins placed by automatic annotation (unreviewed entries).

Sub-pathway: L-serine from 3-phospho-D-glycerate
Step 1 of 3: phosphoglycerate dehydrogenase (EC 1.1.1.95). Genes: Arcpr_0691 (D2RHI0)
  (2R)-3-phosphoglycerate + NAD(+) = 3-phosphooxypyruvate + NADH + H(+) [RHEA:12641]

Not placed at a step:
Other members. Genes: Arcpr_1465 (D2REG8)
